Organism: Rhodococcus xishaensis. Proteins placed by automatic annotation (unreviewed entries).

Member: glycerol-3-phosphate dehydrogenase [NAD(P)(+)] (EC 1.1.1.94); glycerol-3-phosphate dehydrogenase (NAD(+)) (EC 1.1.1.8). Genes: gpsA (EGT50_02105, A0A3S3AA31), gpsA (EGT50_10690, A0A438ATC9)
  sn-glycerol 3-phosphate + NAD(+) = dihydroxyacetone phosphate + NADH + H(+) [RHEA:11092]
  sn-glycerol 3-phosphate + NADP(+) = dihydroxyacetone phosphate + NADPH + H(+) [RHEA:11096]

Pathway: glycerophospholipid metabolism (membrane lipid metabolism) in Rhodococcus xishaensis.
